CTP biosynthesis via de novo pathway in Mesobaculum littorinae

Class: Pyrimidine metabolism. Proteins placed by automatic annotation (unreviewed entries).

Sub-pathway: UDP from UMP (UMPK route)
Step 1 of 1: UMP kinase (EC 2.7.4.22). Genes: pyrH (EKE94_02285, A0A438AL25)
  UMP + ATP = UDP + ADP [RHEA:24400]

Sub-pathway: CTP from UDP
Step 2 of 2: CTP synthase (glutamine hydrolyzing) (EC 6.3.4.2). Genes: pyrG (EKE94_07235, A0A438AIV7)
  UTP + L-glutamine + ATP + H2O = CTP + L-glutamate + ADP + phosphate + 2 H(+) [RHEA:26426]
  L-glutamine + H2O = L-glutamate + NH4(+) [RHEA:15889]
  UTP + NH4(+) + ATP = CTP + ADP + phosphate + 2 H(+) [RHEA:16597]
